L-phenylalanine degradation in Chryseolinea soli

Class: Amino-acid degradation. Proteins placed by automatic annotation (unreviewed entries).

Other members. Genes: fahA (D4L85_17640, A0A385SN62)
